Pathway: Pentose phosphate pathway - Streptococcus ilei I-P16
KEGG pathway sip00030
Organism: Streptococcus ilei I-P16 (Prokaryotes > Bacteria > Bacilli > Streptococcus)
Genes are placed on KEGG's reference pathway by orthology. The organism may not use every step.
Class: Metabolism > Carbohydrate metabolism

The pentose phosphate pathway is a process of glucose turnover that produces NADPH as reducing equivalents and pentoses as essential parts of nucleotides. There are two different phases in the pathway. One is irreversible oxidative phase in which glucose-6P is converted to ribulose-5P by oxidative decarboxylation, and NADPH is generated. The other is reversible non-oxidative phase in which phosphorylated sugars are interconverted to generate xylulose-5P, ribulose-5P, and ribose-5P. Phosphoribosyl pyrophosphate (PRPP) formed from ribose-5P is an activated compound used in the biosynthesis of histidine and purine/pyrimidine nucleotides. This pathway map also shows the Entner-Doudoroff pathway where 6-P-gluconate is dehydrated and then cleaved into pyruvate and glyceraldehyde-3P.

Pentose phosphate pathway, oxidative phase, glucose-6P => ribulose-5P (module M00006, complete in this genome)
1) beta-D-Glucose 6-phosphate => D-Glucono-1,5-lactone 6-phosphate. beta-D-Glucose 6-phosphate + NADP+ <=> D-Glucono-1,5-lactone 6-phosphate + NADPH + H+ (R02736, EC 1.1.1.363, 1.1.1.49). Catalysed by glucose-6-phosphate 1-dehydrogenase: N597_06265. Alternatively: beta-D-Glucose 6-phosphate + NAD+ <=> D-Glucono-1,5-lactone 6-phosphate + NADH + H+ (R10907, EC 1.1.1.363). Catalysed by glucose-6-phosphate 1-dehydrogenase: N597_06265.
2) D-Glucono-1,5-lactone 6-phosphate => 6-Phospho-D-gluconate. D-Glucono-1,5-lactone 6-phosphate + H2O <=> 6-Phospho-D-gluconate (R02035, EC 3.1.1.31). Catalysed by 6-phosphogluconolactonase: N597_05995.
3) 6-Phospho-D-gluconate => D-Ribulose 5-phosphate. 6-Phospho-D-gluconate + NADP+ <=> D-Ribulose 5-phosphate + CO2 + NADPH + H+ (R01528, EC 1.1.1.44). Catalysed by 6-phosphogluconate dehydrogenase: N597_06980. Alternatively: 6-Phospho-D-gluconate + NAD+ <=> D-Ribulose 5-phosphate + CO2 + NADH + H+ (R10221, EC 1.1.1.343). Catalysed by 6-phosphogluconate dehydrogenase: N597_06980.

Pentose phosphate pathway (Pentose phosphate cycle) (module M00004, partly present)
1) beta-D-Glucose 6-phosphate => D-Glucono-1,5-lactone 6-phosphate. Reaction R02736 (N597_06265), as in step 1 of module M00006. Alternatively: Reaction R10907 (N597_06265), as in step 1 of module M00006.
2) D-Glucono-1,5-lactone 6-phosphate => 6-Phospho-D-gluconate. Reaction R02035 (N597_05995), as in step 2 of module M00006.
3) 6-Phospho-D-gluconate => D-Ribulose 5-phosphate. Reaction R01528 (N597_06980), as in step 3 of module M00006. Alternatively: Reaction R10221 (N597_06980), as in step 3 of module M00006.
4) D-Ribulose 5-phosphate <=> D-Xylulose 5-phosphate (R01529, EC 5.1.3.1). Catalysed by ribulose-phosphate 3-epimerase: N597_08135.
5) From the product of step 3: D-Ribulose 5-phosphate <=> D-Ribose 5-phosphate. D-Ribose 5-phosphate <=> D-Ribulose 5-phosphate (R01056, EC 5.3.1.6). Catalysed by ribose 5-phosphate isomerase A: N597_03700.
6) D-Ribose 5-phosphate + D-Xylulose 5-phosphate <=> Sedoheptulose 7-phosphate + D-Glyceraldehyde 3-phosphate. Reaction R01641. No gene is listed for this step.
7) Sedoheptulose 7-phosphate + D-Glyceraldehyde 3-phosphate <=> D-Erythrose 4-phosphate + D-Fructose 6-phosphate (R08575, EC 2.2.1.2). Catalysed by transaldolase: N597_00625.
8) D-Erythrose 4-phosphate + D-Xylulose 5-phosphate <=> D-Fructose 6-phosphate + D-Glyceraldehyde 3-phosphate. Reaction R01067. No gene is listed for this step.
9) D-Fructose 6-phosphate <=> alpha-D-Glucose 6-phosphate. alpha-D-Glucose 6-phosphate <=> D-Fructose 6-phosphate (R13199, EC 5.3.1.9). Catalysed by glucose-6-phosphate isomerase: pgi (N597_08475).
10) alpha-D-Glucose 6-phosphate <=> beta-D-Glucose 6-phosphate (R02739, EC 5.3.1.9). Catalysed by glucose-6-phosphate isomerase: pgi.

Formaldehyde assimilation, ribulose monophosphate pathway (module M00345, partly present)
1) D-Ribulose 5-phosphate + Formaldehyde <=> D-arabino-Hex-3-ulose 6-phosphate. Reaction R05338. No gene is listed for this step.
2) D-arabino-Hex-3-ulose 6-phosphate <=> D-Fructose 6-phosphate. Reaction R05339. No gene is listed for this step.
3) D-Fructose 6-phosphate => D-Fructose 1,6-bisphosphate. ATP + D-Fructose 6-phosphate <=> ADP + D-Fructose 1,6-bisphosphate (R00756, EC 2.7.1.11). Catalysed by 6-phosphofructokinase 1: N597_03000.
4) D-Fructose 1,6-bisphosphate <=> D-Glyceraldehyde 3-phosphate. D-Fructose 1,6-bisphosphate <=> Glycerone phosphate + D-Glyceraldehyde 3-phosphate (R01068, EC 4.1.2.13). Catalysed by fructose-bisphosphate aldolase, class II: N597_00875.

Further reactions
* D-Ribose 5-phosphate <=> 5-Phospho-alpha-D-ribose 1-diphosphate. ATP + D-Ribose 5-phosphate <=> AMP + 5-Phospho-alpha-D-ribose 1-diphosphate (R01049, EC 2.7.6.1). Catalysed by ribose-phosphate pyrophosphokinase: N597_03975, N597_09350.
* D-Xylulose 5-phosphate => D-Glyceraldehyde 3-phosphate. D-Xylulose 5-phosphate + Orthophosphate <=> Acetyl phosphate + D-Glyceraldehyde 3-phosphate + H2O (R01621, EC 4.1.2.9). Catalysed by xylulose-5-phosphate/fructose-6-phosphate phosphoketolase: N597_07365.
* D-Fructose 1,6-bisphosphate => D-Fructose 6-phosphate. D-Fructose 1,6-bisphosphate + H2O <=> D-Fructose 6-phosphate + Orthophosphate (R00762, EC 3.1.3.11). Catalysed by fructose-1,6-bisphosphatase III: N597_03495.
* alpha-D-Glucose 6-phosphate <=> beta-D-Fructose 6-phosphate (R02740, EC 5.3.1.9). Catalysed by glucose-6-phosphate isomerase: pgi.
* alpha-D-Ribose 1-phosphate <=> D-Ribose 5-phosphate (R01057, EC 5.4.2.2, 5.4.2.7). Catalysed by phosphoglucomutase: N597_04015; phosphopentomutase: N597_03705.
* 2-Deoxy-D-ribose 1-phosphate <=> 2-Deoxy-D-ribose 5-phosphate (R02749, EC 5.4.2.7). Catalysed by phosphopentomutase: N597_03705.
* 2-Deoxy-D-ribose 5-phosphate <=> D-Glyceraldehyde 3-phosphate. 2-Deoxy-D-ribose 5-phosphate <=> D-Glyceraldehyde 3-phosphate + Acetaldehyde (R01066, EC 4.1.2.4). Catalysed by deoxyribose-phosphate aldolase: N597_05725.

Compounds on the reference map, across all species
Pyruvate; D-Glucose; D-Fructose 6-phosphate; D-Ribose 5-phosphate; D-Glyceraldehyde 3-phosphate; 5-Phospho-alpha-D-ribose 1-diphosphate; D-Ribose; 3-Phospho-D-glycerate; D-Glucono-1,5-lactone; D-Ribulose 5-phosphate; 2-Dehydro-3-deoxy-D-gluconate; beta-D-Glucose; D-Xylulose 5-phosphate; D-Gluconic acid; D-Glycerate; D-Erythrose 4-phosphate; 6-Phospho-D-gluconate; D-Fructose 1,6-bisphosphate; D-Glyceraldehyde; alpha-D-Ribose 1-phosphate; 2-Phospho-D-glycerate; alpha-D-Glucose 6-phosphate; 2-Deoxy-D-ribose 1-phosphate; 2-Deoxy-D-ribose 5-phosphate; D-Ribose 1,5-bisphosphate; beta-D-Glucose 6-phosphate; D-Ribulose 1,5-bisphosphate; 6-Phospho-2-dehydro-D-gluconate; D-Glucono-1,5-lactone 6-phosphate; Deoxyribose; Sedoheptulose; 2-Amino-2-deoxy-D-gluconate; 2-Dehydro-3-deoxy-6-phospho-D-gluconate; Sedoheptulose 7-phosphate; D-arabino-Hex-3-ulose 6-phosphate; 2-Keto-D-gluconic acid; D-Glucosaminate-6-phosphate

Modules complete in this genome
* PRPP biosynthesis, ribose-5P => PRPP (M00005)
* Pentose phosphate pathway, oxidative phase, glucose-6P => ribulose-5P (M00006)

Related pathways
* Glycolysis / Gluconeogenesis; Pentose and glucuronate interconversions; Galactose metabolism; Purine metabolism; Pyrimidine metabolism; Histidine metabolism; Glyoxylate and dicarboxylate metabolism; Vitamin B6 metabolism
